One subsystem of EMBL GEMs Brachybacterium massiliense mt5, a genome-scale metabolic model of Brachybacterium massiliense mt5: 12 reactions and 13 genes.
The model file names no subsystems; reactions are grouped by the subsystem or pathway that their identifiers have in BiGG, VMH, KEGG or MetaCyc, so a group may be only a fragment of its pathway.

reaction | equation | compartment | EC | gene rule | PMID
Folate reductase | Nicotinamide adenine dinucleotide phosphate - reduced + Folate => 7,8-Dihydrofolate + Nicotinamide adenine dinucleotide phosphate | cytosol | 1.5.1.3 | WP_087486419.1 | -
Glycolaldehyde dehydrogenase | Glycolaldehyde + H2O + Nicotinamide adenine dinucleotide => Glycolate + 2 H+ + Nicotinamide adenine dinucleotide - reduced | cytosol | 1.2.1.21 | WP_087483777.1 or WP_087484254.1 | -
2-amino-4-hydroxy-6-hydroxymethyldihydropteridine diphosphokinase | ATP + 2 Amino 4 hydroxy 6 hydroxymethyl 7 8 dihydropteridine => AMP + H+ + 2 Amino 4 hydroxy 6 hydroxymethyl 7 8 dihydropteridine diphosphate | cytosol | - | WP_087483347.1 | -
Dihydropteroate synthase | 4-Aminobenzoate + 2 Amino 4 hydroxy 6 hydroxymethyl 7 8 dihydropteridine diphosphate => Dihydropteroate + Diphosphate | cytosol | 2.5.1.15 | WP_087483419.1 or WP_087485723.1 | -
Aminomethyltransferase | 5-Formyltetrahydrofolate + H+ => H2O + 5,10-Methenyltetrahydrofolate | cytosol | 2.1.2.10 | WP_087483309.1 | -
Methenyltetrahydrofolate cyclohydrolase | H2O + 5,10-Methenyltetrahydrofolate <=> 10-Formyltetrahydrofolate + H+ | cytosol | 3.5.4.9 | WP_087483438.1 or WP_087485581.1 | -
Formyltetrahydrofolate deformylase | 10-Formyltetrahydrofolate + H2O => Formate + H+ + 5,6,7,8-Tetrahydrofolate | cytosol | 3.5.1.10 | WP_087485145.1 | -
Glycine Cleavage System | Glycine + Nicotinamide adenine dinucleotide + 5,6,7,8-Tetrahydrofolate => CO2 + 5,10-Methylenetetrahydrofolate + Nicotinamide adenine dinucleotide - reduced + Ammonium | cytosol | 2.1.2.10 | WP_087483310.1 | -
Methylenetetrahydrofolate dehydrogenase (NADP) | 5,10-Methylenetetrahydrofolate + Nicotinamide adenine dinucleotide phosphate <=> 5,10-Methenyltetrahydrofolate + Nicotinamide adenine dinucleotide phosphate - reduced | cytosol | 1.5.1.5 | WP_087483438.1 | -
Tetrahydrofolate aminomethyltransferase | H2O + 5,10-Methenyltetrahydrofolate => 5-Formyltetrahydrofolate + H+ | cytosol | 2.1.2.10 | - | -
5 formethyltetrahydrofolate cyclo ligase | 5-Formyltetrahydrofolate + ATP => ADP + 5,10-Methenyltetrahydrofolate + Phosphate | cytosol | 6.3.3.2 | WP_087483369.1 | -
Methylenetetrahydrofolate dehydrogenase  NAD | 5,10-Methylenetetrahydrofolate + Nicotinamide adenine dinucleotide => 5,10-Methenyltetrahydrofolate + Nicotinamide adenine dinucleotide - reduced | cytosol | 1.5.1.15 | WP_087483438.1 or WP_087485621.1 | -

Subsystem: Folate Metabolism